Organism: Coffea canephora
Source: MapMan bin assignment (PLAZA 5.0)

Genes assigned to this bin (8):
Cc06_g22570, Cc01_g05690, Cc02_g22980, Cc08_g10890, Cc02_g16470, Cc00_g06990, Cc03_g08370, Cc07_g01420

MapMan bin: Solute transport > carrier-mediated transport > DMT superfamily > solute transporter (NIPA)
Identifier: 24.2.1.4
Parent bin: Solute transport > carrier-mediated transport > DMT superfamily
